Organism: Methanococcoides vulcani. Proteins placed by automatic annotation (unreviewed entries).

Member: pyruvate, water dikinase (EC 2.7.9.2). Genes: SAMN04488587_1167 (A0A1H9ZPA1)
  pyruvate + ATP + H2O = phosphoenolpyruvate + AMP + phosphate + 2 H(+) [RHEA:11364]
Member: triose-phosphate isomerase (EC 5.3.1.1). Genes: tpiA (SAMN04488587_0871, A0A1H9Z5S2)
  D-glyceraldehyde 3-phosphate = dihydroxyacetone phosphate [RHEA:18585]

Pathway: gluconeogenesis (carbohydrate biosynthesis) in Methanococcoides vulcani.
